MapMan bin: Amino acid metabolism > biosynthesis > aspartate family > aspartate-derived amino acids > methionine > L-homocysteine S-methyltransferase activities > methyl-tetrahydrofolate-dependent methionine synthase
Species: Ananas comosus
Database: MapMan bin assignment (PLAZA 5.0)
Identifier: 4.1.2.2.6.2.1
Parent bin: Amino acid metabolism > biosynthesis > aspartate family > aspartate-derived amino acids > methionine > L-homocysteine S-methyltransferase activities

Genes assigned to this bin (2):
- LOC109715180 (5-methyltetrahydropteroyltriglutamate--homocysteine methyltransferase 2)
- LOC109712695 (5-methyltetrahydropteroyltriglutamate--homocysteine methyltransferase 2-like)
